# Cell wall organisation > hemicellulose > heteromannan > modification and degradation > endo-beta-1,4-mannanase

Organism: Phyllostachys edulis
Source: MapMan bin assignment (PLAZA 5.0)

Genes assigned to this bin (13):
PH02Gene34315, PH02Gene15114, PH02Gene31565, PH02Gene30157, PH02Gene30155, PH02Gene34614, PH02Gene38507, PH02Gene33183, PH02Gene44002, PH02Gene03426, PH02Gene34313, PH02Gene40961, PH02Gene02525

Identifier: 21.2.3.2.2
Parent bin: Cell wall organisation > hemicellulose > heteromannan > modification and degradation
